L-proline degradation into L-glutamate in Prauserella shujinwangii

Class: Amino-acid degradation. Proteins placed by automatic annotation (unreviewed entries).

Sub-pathway: L-glutamate from L-proline
Step 1 of 2: proline dehydrogenase (EC 1.5.5.2). Genes: B0I33_11164 (A0A2T0LMZ8), B0I33_109202 (A0A2T0LQD8)
  L-proline + a quinone = (S)-1-pyrroline-5-carboxylate + a quinol + H(+) [RHEA:23784]
Step 2 of 2: L-glutamate gamma-semialdehyde dehydrogenase (EC 1.2.1.88). Genes: B0I33_11165 (A0A2T0LMZ7), B0I33_103100 (A0A2T0LY84)
  L-glutamate 5-semialdehyde + NAD(+) + H2O = L-glutamate + NADH + 2 H(+) [RHEA:30235]
